External stimuli response > pathogen > effector-triggered immunity (ETI) network > immunity suppressor protein (SOBER/TIPSY)
Lonicera japonica, MapMan bin assignment (PLAZA 5.0)

Identifier: 26.9.2.6
Parent bin: External stimuli response > pathogen > effector-triggered immunity (ETI) network

Genes assigned to this bin (1):
- Lj1A1238T62
